IMP biosynthesis via de novo pathway in Acanthochromis polyacanthus

Class: Purine metabolism. Proteins placed by automatic annotation (unreviewed entries).

Sub-pathway: 5-amino-1-(5-phospho-D-ribosyl)imidazole from N(2)-formyl-N(1)-(5-phospho-D-ribosyl)glycinamide
Step 2 of 2: phosphoribosylformylglycinamidine cyclo-ligase (EC 6.3.3.1); phosphoribosylamine--glycine ligase (EC 6.3.4.13); phosphoribosylglycinamide formyltransferase 1 (EC 2.1.2.2). Genes: ENSAPOG00000009958.1 (A0A3Q1G6K3)
  2-formamido-N(1)-(5-O-phospho-beta-D-ribosyl)acetamidine + ATP = 5-amino-1-(5-phospho-beta-D-ribosyl)imidazole + ADP + phosphate + H(+) [RHEA:23032]
  5-phospho-beta-D-ribosylamine + glycine + ATP = N(1)-(5-phospho-beta-D-ribosyl)glycinamide + ADP + phosphate + H(+) [RHEA:17453]
  N(1)-(5-phospho-beta-D-ribosyl)glycinamide + (6R)-10-formyltetrahydrofolate = N(2)-formyl-N(1)-(5-phospho-beta-D-ribosyl)glycinamide + (6S)-5,6,7,8-tetrahydrofolate + H(+) [RHEA:15053]

Sub-pathway: 5-amino-1-(5-phospho-D-ribosyl)imidazole-4-carboxamide from 5-amino-1-(5-phospho-D-ribosyl)imidazole-4-carboxylate
Step 2 of 2: adenylosuccinate lyase (EC 4.3.2.2). Genes: ENSAPOG00000007080.1 (A0A3Q1EN73)
  N(6)-(1,2-dicarboxyethyl)-AMP = fumarate + AMP [RHEA:16853]
  (2S)-2-[5-amino-1-(5-phospho-beta-D-ribosyl)imidazole-4-carboxamido]succinate = 5-amino-1-(5-phospho-beta-D-ribosyl)imidazole-4-carboxamide + fumarate [RHEA:23920]
Step 2 of 2: adenylosuccinate lyase (EC 4.3.2.2). Genes: ENSAPOG00000007080.1 (A0A3Q1FEC4)
  (2S)-2-[5-amino-1-(5-phospho-beta-D-ribosyl)imidazole-4-carboxamido]succinate = 5-amino-1-(5-phospho-beta-D-ribosyl)imidazole-4-carboxamide + fumarate [RHEA:23920]
  N(6)-(1,2-dicarboxyethyl)-AMP = fumarate + AMP [RHEA:16853]

Sub-pathway: IMP from 5-formamido-1-(5-phospho-D-ribosyl)imidazole-4-carboxamide
Step 1 of 1: IMP cyclohydrolase (EC 3.5.4.10); phosphoribosylaminoimidazolecarboxamide formyltransferase (EC 2.1.2.3). Genes: ENSAPOG00000014882.1 (A0A3Q1F5K3)
  IMP + H2O = 5-formamido-1-(5-phospho-D-ribosyl)imidazole-4-carboxamide [RHEA:18445]
  (6R)-10-formyltetrahydrofolate + 5-amino-1-(5-phospho-beta-D-ribosyl)imidazole-4-carboxamide = 5-formamido-1-(5-phospho-D-ribosyl)imidazole-4-carboxamide + (6S)-5,6,7,8-tetrahydrofolate [RHEA:22192]
  10-formyldihydrofolate + 5-amino-1-(5-phospho-beta-D-ribosyl)imidazole-4-carboxamide = 5-formamido-1-(5-phospho-D-ribosyl)imidazole-4-carboxamide + 7,8-dihydrofolate [RHEA:59144]

Sub-pathway: N(1)-(5-phospho-D-ribosyl)glycinamide from 5-phospho-alpha-D-ribose 1-diphosphate
Step 1 of 2: amidophosphoribosyltransferase (EC 2.4.2.14). Genes: ENSAPOG00000000835.1 (A0A3Q1FR08)
  5-phospho-beta-D-ribosylamine + L-glutamate + diphosphate = 5-phospho-alpha-D-ribose 1-diphosphate + L-glutamine + H2O [RHEA:14905]

Not placed at a step:
Other members. Genes: ENSAPOG00000003451.1 (A0A3Q1FV88), ENSAPOG00000023109.1 (A0A3Q1FVH4)
